phosphatidylcholine biosynthesis II in Minicystis rosea
Subsystem of Minicystis-rosea (paromita98/RECONSTRUCTION-OF-GENOME-SCALE-METABOLIC-MODEL), a genome-scale metabolic model of Minicystis rosea. It holds 9 reactions.

reaction | equation | compartment | EC | gene rule | PMID
rxn01380_c0: CTP:choline-phosphate cytidylyltransferase | CTP + Phosphocholine <=> PPi + CDPcholine | cytosol | 2.7.7.15 | - | -
rxn05971_c0: CDP-choline:1,2-diacyl-sn-glycerol cholinephosphotransferase | CDPcholine + 1,2-Diacyl-sn-glycerol => H+ + CMP + Lecithin | cytosol | 2.7.8.2, 2.7.8.16 | - | -
rxn06652_c0: CDP-choline:1-alkyl-2-acetylglycerol cholinephosphotransferase | CDPcholine + 1-Alkyl-2-acetyl-sn-glycerol <=> H+ + CMP + 2-Acetyl-1-alkyl-sn-glycero-3-phosphocholine | cytosol | 2.7.8.2, 2.7.8.16 | - | -
rxn07266_c0: rxn07266 | CDPcholine + 1-Alkyl-2-acylglycerol <=> H+ + CMP + 1-Radyl-2-acyl-sn-glycero-3-phosphocholine | cytosol | 2.7.8.2, 2.7.8.16 | - | -
rxn01885_c0: CTP:choline-phosphate cytidylyltransferase | CTP + 2-Trimethylaminoethylphosphonate <=> PPi + CMP-2-trimethylaminoethylphosphonate | cytosol | 2.7.7.15 | - | -
rxn06812_c0: CMP-N-trimethyl-2-aminoethylphosphonate:1,2-diacylglycerol cholinephosphotransferase | CMP-2-trimethylaminoethylphosphonate + 1,2-Diacyl-sn-glycerol <=> H+ + CMP + Diacylglyceryl-2-trimethylaminoethylphosphonate | cytosol | 2.7.8.2, 2.7.8.16 | - | -
rxn01478_c0: S-Adenosyl-L-methionine:ethanolamine-phosphate N-methyltransferase | S-Adenosyl-L-methionine + Phosphoethanolamine <=> H+ + S-Adenosyl-homocysteine + N-Methylethanolamine phosphate | cytosol | 2.1.1.103 | - | -
rxn04682_c0: S-Adenosyl-L-methionine:phosphodimethylethanolamine N-methyltransferase | H+ + S-Adenosyl-homocysteine + Phosphocholine => S-Adenosyl-L-methionine + Phosphodimethylethanolamine | cytosol | 2.1.1.103 | - | -
rxn04681_c0: S-Adenosyl-L-methionine:methylethanolamine phosphate N-methyltransferase | S-Adenosyl-L-methionine + N-Methylethanolamine phosphate => H+ + S-Adenosyl-homocysteine + Phosphodimethylethanolamine | cytosol | 2.1.1.103 | - | -